L-asparagine biosynthesis in Breznakia blatticola

Class: Amino-acid biosynthesis. Proteins placed by automatic annotation (unreviewed entries).

Sub-pathway: L-asparagine from L-aspartate (ammonia route)
Step 1 of 1: aspartate--ammonia ligase (EC 6.3.1.1). Genes: asnA (EDD63_10274, A0A4R8A5Y3)
  L-aspartate + NH4(+) + ATP = L-asparagine + AMP + diphosphate + H(+) [RHEA:11372]
